Organism: Homo sapiens
Evidence: text mining, prediction, high-throughput screens or automatic expansion of pathway diagrams; not curated as such by hand

Text-mined or predicted regulation:
- Transcription factors without a cited paper, each regulates transcription of [this gene product]: CTCF, E2F4, ETS1, FOS, TFAP2C [PAZAR, DoRothEA confidence D]; MAX [ENCODE-proximal]

Intercellular roles and location: cell surface, intracellular, transmembrane

Target: GPR180
Identifier: Q86V85
Protein name: Integral membrane protein GPR180